L-methionine biosynthesis via de novo pathway in Marinilactibacillus piezotolerans

Class: Amino-acid biosynthesis. Proteins placed by automatic annotation (unreviewed entries).

Sub-pathway: L-homoserine from L-aspartate
Step 1 of 3: aspartate kinase (EC 2.7.2.4). Genes: SAMN04488569_100128 (A0A1I3UN44)
  L-aspartate + ATP = 4-phospho-L-aspartate + ADP [RHEA:23776]
Step 2 of 3: aspartate-semialdehyde dehydrogenase (EC 1.2.1.11). Genes: asd (SAMN04488569_100129, A0A1I3UN60)
  L-aspartate 4-semialdehyde + phosphate + NADP(+) = 4-phospho-L-aspartate + NADPH + H(+) [RHEA:24284]
